# Protein homeostasis > ubiquitin-proteasome system > 26S proteasome > 20S core particle > beta-type components > component beta type-3

Organism: Cucumis sativus
Source: MapMan bin assignment (MapMan store resource 536)

Genes assigned to this bin (1):
- csav3_6g034220

Identifier: 19.2.5.1.2.3
Parent bin: Protein homeostasis > ubiquitin-proteasome system > 26S proteasome > 20S core particle > beta-type components
